Organism: Rikenella microfusus. Proteins placed by automatic annotation (unreviewed entries).

Member: glycine hydroxymethyltransferase (EC 2.1.2.1). Genes: glyA (NCTC11190_01100, A0A379MQY9)
  (6R)-5,10-methylene-5,6,7,8-tetrahydrofolate + glycine + H2O = (6S)-5,6,7,8-tetrahydrofolate + L-serine [RHEA:15481]
Member: methylenetetrahydrofolate reductase (NADH) (EC 1.5.1.54); methylenetetrahydrofolate reductase [NAD(P)H] (EC 1.5.1.20). Genes: metF (NCTC11190_02082, A0A379MTW3)
  (6S)-5-methyl-5,6,7,8-tetrahydrofolate + NAD(+) = (6R)-5,10-methylene-5,6,7,8-tetrahydrofolate + NADH + H(+) [RHEA:19821]
Member: formate--tetrahydrofolate ligase (EC 6.3.4.3). Genes: fhs (NCTC11190_01890, A0A379MUW8)
  (6S)-5,6,7,8-tetrahydrofolate + formate + ATP = (6R)-10-formyltetrahydrofolate + ADP + phosphate [RHEA:20221]
Member: methylenetetrahydrofolate dehydrogenase (NADP(+)) (EC 1.5.1.5); methenyltetrahydrofolate cyclohydrolase (EC 3.5.4.9). Genes: folD (NCTC11190_01102, A0A379MQH4)
  (6R)-5,10-methylene-5,6,7,8-tetrahydrofolate + NADP(+) = (6R)-5,10-methenyltetrahydrofolate + NADPH [RHEA:22812]
  (6R)-5,10-methenyltetrahydrofolate + H2O = (6R)-10-formyltetrahydrofolate + H(+) [RHEA:23700]

Pathway: tetrahydrofolate interconversion (one-carbon metabolism) in Rikenella microfusus.
